Target: YKT6
Organism: Homo sapiens
Evidence: text mining, prediction, high-throughput screens or automatic expansion of pathway diagrams; not curated as such by hand
Identifier: O15498
Protein name: Synaptobrevin homolog YKT6

Text-mined or predicted regulation:
1. Transcription factors without a cited paper, each regulates transcription of YKT6: CTCF, ETS1, GATA3 [PAZAR, DoRothEA confidence D]; E2F4 [ARACNe-GTEx, PAZAR, DoRothEA confidence D]; GABPA [ENCODE-proximal]; MITF [HOCOMOCO, JASPAR, PAZAR, DoRothEA confidence C]